Organism: Carica papaya
Source: MapMan bin assignment (PLAZA 5.0)

Genes assigned to this bin (2):
- Cpa.g.sc123.34
- Cpa.g.sc9.339

MapMan bin: Photosynthesis > photophosphorylation > photosystem II > assembly > membrane fusion protein (VIPP)
Identifier: 1.1.1.3.24
Parent bin: Photosynthesis > photophosphorylation > photosystem II > assembly
